Organism: Roseovarius atlanticus. Proteins placed by automatic annotation (unreviewed entries).

Sub-pathway: 5-aminolevulinate from glycine
Step 1 of 1: 5-aminolevulinate synthase (EC 2.3.1.37). Genes: XM53_14710 (A0A0T5NSL0), XM53_12960 (A0A0T5NT99), XM53_08700 (A0A0T5NWA3)
  succinyl-CoA + glycine + H(+) = 5-aminolevulinate + CO2 + CoA [RHEA:12921]

Sub-pathway: coproporphyrinogen-III from 5-aminolevulinate
Step 1 of 4: porphobilinogen synthase (EC 4.2.1.24). Genes: XM53_01125 (A0A0T5P1C6)
  2 5-aminolevulinate = porphobilinogen + 2 H2O + H(+) [RHEA:24064]
Step 2 of 4: hydroxymethylbilane synthase (EC 2.5.1.61). Genes: hemC (XM53_05390, A0A0T5NYJ1)
  4 porphobilinogen + H2O = hydroxymethylbilane + 4 NH4(+) [RHEA:13185]
Step 4 of 4: uroporphyrinogen decarboxylase (EC 4.1.1.37). Genes: hemE (XM53_05385, A0A0T5NYI7)
  uroporphyrinogen III + 4 H(+) = coproporphyrinogen III + 4 CO2 [RHEA:19865]

Sub-pathway: protoporphyrinogen-IX from coproporphyrinogen-III (AdoMet route)
Step 1 of 1: coproporphyrinogen dehydrogenase (EC 1.3.98.3). Genes: XM53_05145 (A0A0T5NYM0)
  coproporphyrinogen III + 2 S-adenosyl-L-methionine = protoporphyrinogen IX + 2 5'-deoxyadenosine + 2 L-methionine + 2 CO2 [RHEA:15425]

Sub-pathway: protoporphyrin-IX from protoporphyrinogen-IX
Step 1 of 1. Genes: XM53_16665 (A0A0T5NQK2)
  protoporphyrinogen IX + 3 A = protoporphyrin IX + 3 AH2 [RHEA:62000]

Pathway: protoporphyrin-IX biosynthesis (porphyrin-containing compound metabolism) in Roseovarius atlanticus.
